Pathway: Riboflavin metabolism - Pseudobdellovibrio exovorus
KEGG pathway bex00740
Organism: Pseudobdellovibrio exovorus (Prokaryotes > Bacteria > Bdellovibrionota > Pseudobdellovibrio)
The steps and any description are KEGG's general ones. This genome's genes are matched to them by orthology.
Only part of this genome's gene assignments is listed here.
Class: Metabolism > Metabolism of cofactors and vitamins

## Reactions
D-Ribulose 5-phosphate => L-3,4-Dihydroxybutan-2-one 4-phosphate. D-Ribulose 5-phosphate <=> L-3,4-Dihydroxybutan-2-one 4-phosphate + Formate (R07281, EC 4.1.99.12). Catalysed by 3,4-dihydroxy 2-butanone 4-phosphate synthase: A11Q_1932.
Riboflavin => FMN. ATP + Riboflavin <=> ADP + FMN (R00549, EC 2.7.1.26). Catalysed by riboflavin kinase / FMN adenylyltransferase: A11Q_927.
FMN => FAD. ATP + FMN <=> Diphosphate + FAD (R00161, EC 2.7.7.2). Catalysed by riboflavin kinase / FMN adenylyltransferase: A11Q_927.
